A KEGG organism pathway
Organism: Rhodococcus oxybenzonivorans (Prokaryotes > Bacteria > Actinomycetota > Rhodococcus)
Projected from a reference pathway through KEGG orthologs, so not all of it need apply to this organism.
Only part of this genome's gene assignments is listed here.

Reactions:
(2R)-3-Sulfolactate <=> 3-Sulfopyruvate. (2R)-3-Sulfolactate + NAD+ <=> 3-Sulfopyruvate + NADH + H+ (R07136, EC 1.1.1.37). Catalysed by malate dehydrogenase: CBI38_32680.

The pathway described above: Sulfoquinovose metabolism - Rhodococcus oxybenzonivorans
KEGG pathway roz00566
